AGORA2 Aliivibrio salmonicida LFI1238: Pyrimidine synthesis
Organism: Aliivibrio salmonicida LFI1238
23 reactions and 22 genes.

reaction | equation | compartment | EC | gene rule | PMID
CBPS: Carbamoyl-Phosphate Synthase (Glutamine-Hydrolysing) | 2 ATP + L-glutamine + H2O + Bicarbonate → 2 ADP + Carbamoyl phosphate + L-glutamate + 2 H+ + phosphate | cytosol | 6.3.5.5 | Aliivibrio_salmonicida_LFI1238__.RAST.CDS.620 and Aliivibrio_salmonicida_LFI1238__.RAST.CDS.621 | -
ASPCT: aspartate carbamoyltransferase | L-aspartate + Carbamoyl phosphate → N-Carbamoyl-L-aspartate + H+ + phosphate | cytosol | 2.1.3.2 | Aliivibrio_salmonicida_LFI1238__.RAST.CDS.554 or Aliivibrio_salmonicida_LFI1238__.RAST.CDS.553 | -
DHORTS: Dihydroorotase | (S)-dihydroorotate + H2O ⇌ N-Carbamoyl-L-aspartate + H+ | cytosol | 3.5.2.3 | Aliivibrio_salmonicida_LFI1238__.RAST.CDS.3759 | -
CTPS2: CTP Synthase (Glutamine) | ATP + L-glutamine + H2O + UTP → ADP + CTP + L-glutamate + 2 H+ + phosphate | cytosol | 6.3.4.2 | Aliivibrio_salmonicida_LFI1238__.RAST.CDS.2669 | -
DHORD2: dihydoorotic acid dehydrogenase (quinone8) | (S)-dihydroorotate + Ubiquinone-8 → Orotate + Ubiquinol-8 | cytosol | 1.3.5.2 | Aliivibrio_salmonicida_LFI1238__.RAST.CDS.1649 | -
OROTPT: Orotidine-5-phosphate pyrophosphate phosphoribosyltransferase | Orotate + 5-Phospho-alpha-D-ribose 1-diphosphate → Orotidine 5-phosphate + Diphosphate | cytosol | 2.4.2.10 | Aliivibrio_salmonicida_LFI1238__.RAST.CDS.222 | -
OMPDC: Orotidine-5-Phosphate Decarboxylase | H+ + Orotidine 5-phosphate → CO2 + UMP | cytosol | 4.1.1.23 | Aliivibrio_salmonicida_LFI1238__.RAST.CDS.2362 | -
DHORD5: dihydroorotic acid (menaquinone-8) | (S)-dihydroorotate + Menaquinone 8 → Menaquinol 8 + Orotate | cytosol | 1.3.5.2 | Aliivibrio_salmonicida_LFI1238__.RAST.CDS.1649 | -
URIK1: Uridine Kinase (ATP:Uridine) | ATP + Uridine → ADP + H+ + UMP | cytosol | 2.7.1.213, 2.7.1.48 | Aliivibrio_salmonicida_LFI1238__.RAST.CDS.2365 | -
URIK10: cytidine kinase (dCTP:Cytidine) | Cytidine + dCTP → CMP + dCDP + H+ | cytosol | 2.7.1.48 | Aliivibrio_salmonicida_LFI1238__.RAST.CDS.2365 | -
URIK11: cytidine kinase (dUTP:Cytidine) | Cytidine + dUTP → CMP + dUDP + H+ | cytosol | 2.7.1.48 | Aliivibrio_salmonicida_LFI1238__.RAST.CDS.2365 | -
URIK12: cytidine kinase (dATP:Cytidine) | Cytidine + dATP → CMP + dADP + H+ | cytosol | 2.7.1.48 | Aliivibrio_salmonicida_LFI1238__.RAST.CDS.2365 | -
URIK13: cytidine kinase (dGTP:Cytidine) | Cytidine + dGTP → CMP + dGDP + H+ | cytosol | 2.7.1.48 | Aliivibrio_salmonicida_LFI1238__.RAST.CDS.2365 | -
URIK14: cytidine kinase (dTTP:Cytidine) | Cytidine + dTTP → CMP + dTDP + H+ | cytosol | 2.7.1.48 | Aliivibrio_salmonicida_LFI1238__.RAST.CDS.2365 | -
URIK2: uridine kinase (GTP:Uridine) | GTP + Uridine → GDP + H+ + UMP | cytosol | 2.7.1.48 | Aliivibrio_salmonicida_LFI1238__.RAST.CDS.2365 | -
URIK3: uridine kinase (ITP:Uridine) | ITP(3-) + Uridine → H+ + IDP(3-) + UMP | cytosol | 2.7.1.48 | Aliivibrio_salmonicida_LFI1238__.RAST.CDS.2365 | -
URIK4: uridine kinase (UTP:Uridine) | Uridine + UTP → H+ + UDP + UMP | cytosol | 2.7.1.48 | Aliivibrio_salmonicida_LFI1238__.RAST.CDS.2365 | -
URIK5: uridine kinase (dCTP:Uridine) | dCTP + Uridine → dCDP + H+ + UMP | cytosol | 2.7.1.48 | Aliivibrio_salmonicida_LFI1238__.RAST.CDS.2365 | -
URIK6: uridine kinase (dUTP:Uridine) | dUTP + Uridine → dUDP + H+ + UMP | cytosol | 2.7.1.48 | Aliivibrio_salmonicida_LFI1238__.RAST.CDS.2365 | -
URIK7: uridine kinase (dATP:Uridine) | dATP + Uridine → dADP + H+ + UMP | cytosol | 2.7.1.48 | Aliivibrio_salmonicida_LFI1238__.RAST.CDS.2365 | -
URIK8: uridine kinase (dGTP:Uridine) | dGTP + Uridine → dGDP + H+ + UMP | cytosol | 2.7.1.48 | Aliivibrio_salmonicida_LFI1238__.RAST.CDS.2365 | -
URIK9: uridine kinase (dTTP:Uridine) | dTTP + Uridine → dTDP + H+ + UMP | cytosol | 2.7.1.48 | Aliivibrio_salmonicida_LFI1238__.RAST.CDS.2365 | -
YUMPS: yUMP synthetase | alpha-D-Ribose 5-phosphate + uracil ⇌ H2O + Pseudouridine 5-phosphate | cytosol | 4.2.1.70 | (Aliivibrio_salmonicida_LFI1238__.RAST.CDS.1135 and Aliivibrio_salmonicida_LFI1238__.RAST.CDS.636) or (Aliivibrio_salmonicida_LFI1238__.RAST.CDS.2372 and Aliivibrio_salmonicida_LFI1238__.RAST.CDS.1228 and (Aliivibrio_salmonicida_LFI1238__.RAST.CDS.3863 or Aliivibrio_salmonicida_LFI1238__.RAST.CDS.3862 or Aliivibrio_salmonicida_LFI1238__.RAST.CDS.377) and (Aliivibrio_salmonicida_LFI1238__.RAST.CDS.2149 or Aliivibrio_salmonicida_LFI1238__.RAST.CDS.1474) and (Aliivibrio_salmonicida_LFI1238__.RAST.CDS.704 or Aliivibrio_salmonicida_LFI1238__.RAST.CDS.1209) and Aliivibrio_salmonicida_LFI1238__.RAST.CDS.2342) | -